Photosynthesis > photophosphorylation > chlororespiration > NADH dehydrogenase-like (NDH) complex > assembly and maintenance > assembly factor (CRR1)
Schrenkiella parvula, MapMan bin assignment (PLAZA 5.0)

Identifier: 1.1.8.1.6.3
Parent bin: Photosynthesis > photophosphorylation > chlororespiration > NADH dehydrogenase-like (NDH) complex > assembly and maintenance

Genes assigned to this bin (2):
- SpUn0060_0040
- Sp6g14350
